Solute transport > primary active transport > ABC superfamily > ABC2 family > subfamily ABCG transporter
Manihot esculenta, MapMan bin assignment (MapMan store resource 540)

Identifier: 24.1.3.2.2
Parent bin: Solute transport > primary active transport > ABC superfamily > ABC2 family

Genes assigned to this bin (60):
- LOC110600778 (ABC transporter G family member 14)
- LOC110601472 (pleiotropic drug resistance protein 3)
- LOC110602614 (ABC transporter G family member 10)
- LOC110603698 (ABC transporter G family member 32)
- LOC110604707 (ABC transporter G family member 14)
- LOC110607030 (ABC transporter G family member 25)
- LOC110608514 (ABC transporter G family member 31)
- LOC110608552 (ABC transporter G family member 25)
- LOC110608644 (ABC transporter G family member 23)
- LOC110609711 (ABC transporter G family member 11)
- LOC110610043 (ABC transporter G family member 22)
- LOC110610686 (pleiotropic drug resistance protein 1)
- LOC110611191 (ABC transporter G family member 26)
- LOC110611990 (pleiotropic drug resistance protein 1)
- LOC110612032 (ABC transporter G family member 11)
- LOC110612362 (ABC transporter G family member 9)
- LOC110612639 (pleiotropic drug resistance protein 1)
- LOC110613013 (pleiotropic drug resistance protein 1)
- LOC110613252 (ABC transporter G family member 28)
- LOC110613493 (pleiotropic drug resistance protein 1)
- LOC110613496 (pleiotropic drug resistance protein 1)
- LOC110613573 (ABC transporter G family member 29)
- LOC110613575 (ABC transporter G family member 35)
- LOC110613738 (ABC transporter G family member 3)
- LOC110613824 (pleiotropic drug resistance protein 1)
- LOC110616546 (ABC transporter G family member 15)
- LOC110617473 (ABC transporter G family member 7)
- LOC110617786 (ABC transporter G family member 4)
- LOC110618577 (ABC transporter G family member 1)
- LOC110618603 (ABC transporter G family member 1)
- LOC110618797 (ABC transporter G family member 6)
- LOC110620242 (ABC transporter G family member 22)
- LOC110620587 (ABC transporter G family member 20)
- LOC110622522 (putative white-brown complex homolog protein 30)
- LOC110622679 (ABC transporter G family member 15)
- LOC110622854 (ABC transporter G family member 22)
- LOC110623354 (ABC transporter G family member 37)
- LOC110624433 (pleiotropic drug resistance protein 2)
- LOC110624567 (ABC transporter G family member 1)
- LOC110625032 (ABC transporter G family member 24)
- LOC110625479 (pleiotropic drug resistance protein 1)
- LOC110625481 (pleiotropic drug resistance protein 1)
- LOC110625714 (ABC transporter G family member 28)
- LOC110625835 (pleiotropic drug resistance protein 2)
- LOC110626002 (pleiotropic drug resistance protein 1)
- LOC110626193 (ABC transporter G family member 29)
- LOC110626231 (pleiotropic drug resistance protein 1)
- LOC110626318 (ABC transporter G family member 29)
- LOC110626981 (pleiotropic drug resistance protein 1)
- LOC110626982 (pleiotropic drug resistance protein 1)
- LOC110626983 (pleiotropic drug resistance protein 1)
- LOC110627393 (ABC transporter G family member 1)
- LOC110627783 (ABC transporter G family member 5)
- LOC110629007 (ABC transporter G family member 10)
- LOC110629073 (ABC transporter G family member 5)
- LOC110630823 (ABC transporter G family member 21)
- LOC110631140 (ABC transporter G family member 15)
- manes.09g059200
- manes.09g059300
- manes.11g049900
